# Biosynthesis of siderophore group nonribosomal peptides - Roseomonas marmotae
KEGG pathway rmt01053
Organism: Roseomonas marmotae (Prokaryotes > Bacteria > Alphaproteobacteria > Roseomonas)
The steps and any description are KEGG's general ones. This genome's genes are matched to them by orthology.
Only part of this genome's gene assignments is listed here.
Class: Metabolism > Metabolism of terpenoids and polyketides

Reactions:
Chorismate <=> Isochorismate (R01717, EC 5.4.4.2). Catalysed by isochorismate synthase: IAI58_19870.
Isochorismate => (2S,3S)-2,3-Dihydro-2,3-dihydroxybenzoate. Isochorismate + H2O <=> (2S,3S)-2,3-Dihydro-2,3-dihydroxybenzoate + Pyruvate (R03037, EC 3.3.2.1). Catalysed by bifunctional isochorismate lyase / aryl carrier protein: IAI58_19860.
(2S,3S)-2,3-Dihydro-2,3-dihydroxybenzoate => 2,3-Dihydroxybenzoate. (2S,3S)-2,3-Dihydro-2,3-dihydroxybenzoate + NAD+ <=> 2,3-Dihydroxybenzoate + NADH + H+ (R01505, EC 1.3.1.28). Catalysed by 2,3-dihydro-2,3-dihydroxybenzoate dehydrogenase: IAI58_19845.
2,3-Dihydroxybenzoate => Enterochelin. 6 ATP + 3 2,3-Dihydroxybenzoate + 3 L-Serine <=> Enterochelin + 6 AMP + 6 Diphosphate (R07644, EC 6.3.2.14). Catalysed by bifunctional isochorismate lyase / aryl carrier protein: IAI58_19860; 2,3-dihydroxybenzoate---[aryl-carrier protein] ligase: IAI58_19865; L-serine---[L-seryl-carrier protein] ligase: IAI58_19850.
